Phosphatidylinositol phosphate biosynthesis in Lapillicoccus jejuensis

Class: Phospholipid metabolism. Proteins placed by automatic annotation (unreviewed entries).

Member. Genes: FB458_3599 (A0A542E5B2)
  a CDP-1,2-diacyl-sn-glycerol + 1D-myo-inositol 3-phosphate = a 1,2-diacyl-sn-glycero-3-phospho-(1D-myo-inositol-3-phosphate) + CMP + H(+) [RHEA:60504]
  1,2-di-(9Z-octadecenoyl)-sn-glycero-3-cytidine-5'-diphosphate + 1D-myo-inositol 3-phosphate = 1,2-di-(9Z-octadecenoyl)-sn-glycero-3-phospho-(1D-myo-inositol-3-phosphate) + CMP + H(+) [RHEA:61216]
